Protoporphyrin-IX biosynthesis in Volvox carteri f. nagariensis

Class: Porphyrin-containing compound metabolism. Proteins placed by automatic annotation (unreviewed entries).

Sub-pathway: 5-aminolevulinate from L-glutamyl-tRNA(Glu)
Step 1 of 2: glutamyl-tRNA reductase (EC 1.2.1.70). Genes: VOLCADRAFT_81610 (D8TZH2)
  (S)-4-amino-5-oxopentanoate + tRNA(Glu) + NADP(+) = L-glutamyl-tRNA(Glu) + NADPH + H(+) [RHEA:12344]
Step 2 of 2: glutamate-1-semialdehyde 2,1-aminomutase (EC 5.4.3.8). Genes: VOLCADRAFT_74470 (D8TUG4)
  (S)-4-amino-5-oxopentanoate = 5-aminolevulinate [RHEA:14265]

Sub-pathway: coproporphyrinogen-III from 5-aminolevulinate
Step 1 of 4: porphobilinogen synthase (EC 4.2.1.24). Genes: VOLCADRAFT_72683 (D8TJ31)
  2 5-aminolevulinate = porphobilinogen + 2 H2O + H(+) [RHEA:24064]
Step 3 of 4: uroporphyrinogen-III synthase (EC 4.2.1.75). Genes: VOLCADRAFT_69473 (D8UIG8)
  hydroxymethylbilane = uroporphyrinogen III + H2O [RHEA:18965]
Step 4 of 4: uroporphyrinogen decarboxylase (EC 4.1.1.37). Genes: urod3 (VOLCADRAFT_103889, D8TPV9), urod1 (VOLCADRAFT_74033, D8TRK3), urod2 (VOLCADRAFT_83541, D8UC43)
  uroporphyrinogen III + 4 H(+) = coproporphyrinogen III + 4 CO2 [RHEA:19865]

Sub-pathway: protoporphyrinogen-IX from coproporphyrinogen-III (O2 route)
Step 1 of 1: coproporphyrinogen oxidase (EC 1.3.3.3). Genes: VOLCADRAFT_55865 (D8TJ21), cpx1 (VOLCADRAFT_103455, D8TM08)
  coproporphyrinogen III + O2 + 2 H(+) = protoporphyrinogen IX + 2 CO2 + 2 H2O [RHEA:18257]

Sub-pathway: protoporphyrin-IX from protoporphyrinogen-IX
Step 1 of 1: protoporphyrinogen oxidase (EC 1.3.3.4). Genes: VOLCADRAFT_83109 (D8U992)
  protoporphyrinogen IX + 3 O2 = protoporphyrin IX + 3 H2O2 [RHEA:25576]

Not placed at a step:
Other members. Genes: VOLCADRAFT_85406 (D8TWH5), VOLCADRAFT_108778 (D8UMH9)
